Gut microbiome atlas model msp_1568: Inositol phosphate metabolism
Organism: unclassified Prevotella (metagenomic species pangenome msp_1568)
6 reactions.
The model file names no subsystems; reactions are grouped by the subsystem or pathway that their identifiers have in BiGG, VMH, KEGG or MetaCyc, so a group may be only a fragment of its pathway.

- H2O + Inositol 4-phosphate -> Phosphate + H+ + L-Inositol in the cytosol. myo-Inositol 4-phosphate phosphahydrolase (EC 3.1.3.25), no gene assigned.
- H2O + Phytate -> Phosphate + H+ + Inositol 1,2,4,5,6-pentakisphosphate in the cytosol. myo-Inositol-hexakisphosphate 3-phosphohydrolase (EC 3.1.3.8, 3.1.3.62), no gene assigned.
- ATP + 5-Dehydro-2-deoxy-D-gluconate -> ADP + DKHP in the cytosol. ATP:5-dehydro-2-deoxy-D-gluconate 6-phosphotransferase (EC 2.7.1.92), no gene assigned.
- H2O + 1-Phosphatidyl-myo-inositol -> Inositol 1-phosphate + 1,2-Diacyl-sn-glycerol in the cytosol. 1-Phosphatidyl-D-myo-inositol inositolphosphohydrolase (EC 3.1.4.3, 4.6.1.13), no gene assigned.
- H2O + Inositol 1-phosphate -> Phosphate + H+ + L-Inositol in the cytosol. myo-Inositol 1-phosphate phosphahydrolase (EC 3.1.3.25), no gene assigned.
- H2O + DKDI -> H+ + 5-Deoxy glucuronic acid in the cytosol. rxn12147 (EC 3.7.1.-, 3.7.1.22), no gene assigned.